# Necroptosis - Lepidochelys kempii (Atlantic ridley)
KEGG pathway lkp04217
Organism: Lepidochelys kempii (Atlantic ridley) (Eukaryotes > Animals > Reptiles > Testudines)
The steps and any description are KEGG's general ones. This genome's genes are matched to them by orthology.
Only part of this genome's gene assignments is listed here.
Class: Cellular Processes > Cell growth and death

[Interactions and regulation (reference wiring, genes placed by orthology)]
- TNFSF10 activates 140903521 [TNFRSF10A_B].
- 140903521 [TNFRSF10A_B] activates RIPK1.
- TNFRSF1A activates TRADD.
- TRADD binds TRAF2/TRAF5 and RIPK1.
- TRAF2/TRAF5 binds BIRC2/XIAP.
- BIRC2/XIAP inhibits RIPK1 by ubiquitination.
- The complex of VDAC1/VDAC2 + PPID binds SLC25A31 group (SLC25A31, SLC25A4, SLC25A6, SLC25A5).
- FASLG activates FAS.
- IFNG group (IFNG, 140910972 [IFNA], 140911959 [IFNA], 140911965 [IFNA], 140912109 [IFNA], 140912111 [IFNA], 140912114 [IFNA], 140912118 [IFNA]) activates IFNAR1 group (IFNAR1, IFNAR2, IFNGR1, IFNGR2).
- IFNAR1 group activates JAK1 group (JAK1, JAK2, JAK3, TYK2).
- JAK1 group activates STAT1 group (STAT1, STAT2, STAT3, STAT4, STAT6, 140904002 [STAT5B]).
- STAT1 group induces expression of EIF2AK2 and RIPK1.
- RIPK1 indirectly inhibits SLC25A31 group.
- EIF2AK2 activates RIPK1.
- RIPK1 activates RIPK3 by phosphorylation.
- RIPK3 activates CYBB.
- RIPK3 activates CAMK2B group (CAMK2B, CAMK2D, CAMK2G, CAMK2A), GLUD1/140915484 [GLUD1_2], GLUL/140899091 [glnA], PYGB/PYGL/PYGM and MLKL by phosphorylation.
- RIPK3 indirectly activates Calcium cation.
- RIPK3 indirectly activates MAPK10/MAPK8/MAPK9.
- CYBB activates CAMK2B group.
- CAMK2B group indirectly activates the complex of SLC25A31 group + VDAC1/VDAC2 + PPID.
- Calcium cation activates 140913609 [PLA2G4] group (140913609 [PLA2G4], 140913612 [PLA2G4], 140913863 [PLA2G4], 140913865 [PLA2G4]) and CAPN11/CAPN1/CAPN2.
- MLKL activates PGAM5.
- PGAM5 activates DNM1L/140902170 [DNM1L] by dephosphorylation.
- SQSTM1 activates RIPK1.
- TNFAIP3 inhibits RIPK3.
- PARP1 activates Calcium cation.
- CAPN11/CAPN1/CAPN2 activates BID.
- TLR3 activates TICAM1.
- TICAM1 activates RIPK3.
- MACROH2A2 binds AIFM1.
- CHMP2A group (CHMP2A, CHMP4C, CHMP6, CHMP1A, CHMP1B, CHMP5, CHMP7) binds MLKL.
- MLKL activates TRPM7.

[Genes]
- GLUD1 (140914755): glutamate dehydrogenase (NAD(P)+) [K00261; EC 1.4.1.3]
- 140915484: glutamate dehydrogenase (NAD(P)+) [K00261; EC 1.4.1.3]
- PYGB (140909802): glycogen phosphorylase [K00688; EC 2.4.1.1]
- PYGL (140913535): glycogen phosphorylase [K00688; EC 2.4.1.1]
- PYGM (140914364): glycogen phosphorylase [K00688; EC 2.4.1.1]
- CAPN11 (140909369): calpain-1 [K01367; EC 3.4.22.52]
- CAPN1 (140914325): calpain-1 [K01367; EC 3.4.22.52]
- 140899091: glutamine synthetase [K01915; EC 6.3.1.2]
- GLUL (140915936): glutamine synthetase [K01915; EC 6.3.1.2]
- BCL2 (140907073): apoptosis regulator Bcl-2 [K02161]
- FADD (140912802): FAS-associated death domain protein [K02373]
- RIPK1 (140907049): receptor-interacting serine/threonine-protein kinase 1 [K02861; EC 2.7.11.1]
- TNFRSF1A (140897355): tumor necrosis factor receptor superfamily member 1A [K03158]
- TRADD (140896176): tumor necrosis factor receptor type 1-associated DEATH domain protein [K03171]
- TRAF2 (140899169): TNF receptor-associated factor 2 [K03173; EC 2.3.2.27]
- CAPN2 (140909454): calpain-2 [K03853; EC 3.4.22.53]
- FASLG (140916536): tumor necrosis factor ligand superfamily member 6 [K04389]
- FAS (140914877): tumor necrosis factor receptor superfamily member 6 [K04390]
- MAPK10 (140910200): mitogen-activated protein kinase 8/9/10 (c-Jun N-terminal kinase) [K04440; EC 2.7.11.24]
- MAPK8 (140914654): mitogen-activated protein kinase 8/9/10 (c-Jun N-terminal kinase) [K04440; EC 2.7.11.24]
- MAPK9 (140915584): mitogen-activated protein kinase 8/9/10 (c-Jun N-terminal kinase) [K04440; EC 2.7.11.24]
- JAK2 (140911708): Janus kinase 2 [K04447; EC 2.7.10.2]
- CAMK2B (140903701): calcium/calmodulin-dependent protein kinase (CaM kinase) II [K04515; EC 2.7.11.17]
- CAMK2D (140910318): calcium/calmodulin-dependent protein kinase (CaM kinase) II [K04515; EC 2.7.11.17]
- CAMK2G (140914610): calcium/calmodulin-dependent protein kinase (CaM kinase) II [K04515; EC 2.7.11.17]
- CAMK2A (140915558): calcium/calmodulin-dependent protein kinase (CaM kinase) II [K04515; EC 2.7.11.17]
- IFNG (140906782): interferon gamma [K04687]
- STAT3 (140904041): signal transducer and activator of transcription 3 [K04692]
- TNFSF10 (140917164): tumor necrosis factor ligand superfamily member 10 [K04721]
- 140903521: tumor necrosis factor receptor superfamily member 10A/B [K04722]
- CFLAR (140895800): CASP8 and FADD-like apoptosis regulator [K04724]
- XIAP (140917769): E3 ubiquitin-protein ligase XIAP [K04725; EC 2.3.2.27]
- BID (140901292): BH3 interacting domain death agonist [K04726]
- AIFM1 (140917552): apoptosis-inducing factor 1 [K04727; EC 1.-.-.-]
- TRPM7 (140894979): transient receptor potential cation channel subfamily M member 7 [K04982; EC 2.7.11.1]
- IFNAR1 (140918150): interferon receptor 1 [K05130]
- IFNAR2 (140918182): interferon receptor 2 [K05131]
- IFNGR1 (140909053): interferon gamma receptor 1 [K05132]
- IFNGR2 (140918133): interferon gamma receptor 2 [K05133]
- TLR3 (140910577): toll-like receptor 3 [K05401]
- 140910972: interferon epsilon-like [K05414]
- 140911959: interferon beta-like [K05414]
- 140911965: interferon beta-like [K05414]
- 140912109: interferon kappa-like [K05414]
- 140912111: interferon epsilon-like [K05414]
- 140912114: interferon beta-like [K05414]
- 140912118: interferon beta-like [K05414]
- TICAM1 (140903191): toll-like receptor adapter molecule 1 [K05842]
- VDAC1 (140915623): voltage-dependent anion channel protein 1 [K05862]
- SLC25A31 (140909959): solute carrier family 25 (mitochondrial adenine nucleotide translocator), member 4/5/6/31 [K05863]
- SLC25A4 (140910567): solute carrier family 25 (mitochondrial adenine nucleotide translocator), member 4/5/6/31 [K05863]
- SLC25A6 (140914915): solute carrier family 25 (mitochondrial adenine nucleotide translocator), member 4/5/6/31 [K05863]
- SLC25A5 (140917791): solute carrier family 25 (mitochondrial adenine nucleotide translocator), member 4/5/6/31 [K05863]
- PPID (140910487): peptidyl-prolyl isomerase D [K05864; EC 5.2.1.8]
- RIPK3 (140896652): receptor-interacting serine/threonine-protein kinase 3 [K08847; EC 2.7.11.1]
- MLKL (140896065): mixed lineage kinase domain-like [K08849; EC 2.7.11.1]
- TRAF5 (140909511): TNF receptor-associated factor 5 [K09849]
- TLR4 (140899100): toll-like receptor 4 [K10160]
- HMGB1 (140910374): high mobility group protein B1 [K10802]
- JAK1 (140916198): Janus kinase 1 [K11217; EC 2.7.10.2]
- JAK3 (140903051): Janus kinase 3 [K11218; EC 2.7.10.2]
- TYK2 (140900646): non-receptor tyrosine-protein kinase TYK2 [K11219; EC 2.7.10.2]
- STAT1 (140895750): signal transducer and activator of transcription 1 [K11220]
- STAT2 (140900640): signal transducer and activator of transcription 2 [K11221]
- STAT4 (140895752): signal transducer and activator of transcription 4 [K11222]
- 140904002: signal transducer and activator of transcription 5B-like isoform X1 [K11224]
- STAT6 (140900878): signal transducer and activator of transcription 6 [K11225]
- MACROH2A2 (140914820): core histone macro-H2A.2 isoform X1 [K11251]
- TNFAIP3 (140909055): tumor necrosis factor, alpha-induced protein 3 [K11859; EC 3.4.19.12]
- CHMP2A (140902261): charged multivesicular body protein 2A [K12191]
- CHMP6 (140897647): charged multivesicular body protein 6 [K12195]
- CHMP1A (140896432): charged multivesicular body protein 1 [K12197]
- CHMP1B (140917659): charged multivesicular body protein 1 [K12197]
- CHMP5 (140907212): charged multivesicular body protein 5 [K12198]
- 140912351: apoptosis-associated speck-like protein containing a CARD [K12799]
- SQSTM1 (140915570): sequestosome 1 [K14381]
- VDAC2 (140914696): voltage-dependent anion channel protein 2 [K15040]
- CHMP7 (140903519): charged multivesicular body protein 7 [K15053]
- PGAM5 (140898541): serine/threonine-protein phosphatase PGAM5 [K15637; EC 3.1.3.16]
- BIRC2 (140909272): baculoviral IAP repeat-containing protein 2/3 [K16060]
- EIF2AK2 (140909332): eukaryotic translation initiation factor 2-alpha kinase 2 [K16195; EC 2.7.11.1]
- 140913609: cytosolic phospholipase A2 epsilon-like [K16342; EC 3.1.1.4]
- 140913612: cytosolic phospholipase A2 epsilon-like [K16342; EC 3.1.1.4]
- 140913863: cytosolic phospholipase A2 zeta-like [K16342; EC 3.1.1.4]
- 140913865: cytosolic phospholipase A2 epsilon-like [K16342; EC 3.1.1.4]
- DNM1L (140902133): dynamin 1-like protein [K17065; EC 3.6.5.5]
- 140902170: dynamin 1-like protein [K17065; EC 3.6.5.5]
- SPATA2L (140896433): spermatogenesis-associated protein 2 [K17595]
- SPATA2 (140897117): spermatogenesis-associated protein 2 [K17595]
- CYBB (140916541): NADPH oxidase 2 [K21421; EC 1.-.-.-]
- PARP1 (140909431): poly [ADP-ribose] polymerase 1 [K24070; EC 2.4.2.30]
- CHMP4C (140906565): charged multivesicular body protein 4C [K24782]
